Glycolysis in Bacillus infantis NRRL B-14911

Class: Carbohydrate degradation. Proteins placed by automatic annotation (unreviewed entries).

Sub-pathway: D-glyceraldehyde 3-phosphate and glycerone phosphate from D-glucose
Step 2 of 4: glucose-6-phosphate isomerase (EC 5.3.1.9). Genes: pgi (N288_20660, U5LEY7)
  alpha-D-glucose 6-phosphate = beta-D-fructose 6-phosphate [RHEA:11816]
Step 3 of 4: 6-phosphofructokinase (EC 2.7.1.11). Genes: pfkA (N288_19640, U5LD92)
  beta-D-fructose 6-phosphate + ATP = beta-D-fructose 1,6-bisphosphate + ADP + H(+) [RHEA:16109]

Sub-pathway: D-glyceraldehyde 3-phosphate from glycerone phosphate
Step 1 of 1: triose-phosphate isomerase (EC 5.3.1.1). Genes: tpiA (N288_21595, U5LE69)
  D-glyceraldehyde 3-phosphate = dihydroxyacetone phosphate [RHEA:18585]

Sub-pathway: pyruvate from D-glyceraldehyde 3-phosphate
Step 2 of 5: phosphoglycerate kinase (EC 2.7.2.3). Genes: pgk (N288_21600, U5LFD0)
  (2R)-3-phosphoglycerate + ATP = (2R)-3-phospho-glyceroyl phosphate + ADP [RHEA:14801]
Step 3 of 5: phosphoglycerate mutase (2,3-diphosphoglycerate-dependent) (EC 5.4.2.11); phosphoglycerate mutase (2,3-diphosphoglycerate-independent) (EC 5.4.2.12). Genes: gpmI (N288_21590, U5LFG3)
  (2R)-2-phosphoglycerate = (2R)-3-phosphoglycerate [RHEA:15901]
Step 4 of 5: phosphopyruvate hydratase (EC 4.2.1.11). Genes: eno (N288_21585, U5LHS8)
  (2R)-2-phosphoglycerate = phosphoenolpyruvate + H2O [RHEA:10164]
Step 5 of 5: pyruvate kinase (EC 2.7.1.40). Genes: N288_19630 (U5LGT6)
  pyruvate + ATP = phosphoenolpyruvate + ADP + H(+) [RHEA:18157]
